Cell Envelope Biosynthesis in Aspergillus fumigatus
Subsystem of Fumigatus_GEM (panAsp-GEM), a genome-scale metabolic model of Aspergillus fumigatus. It holds 20 reactions and 16 genes.
The model file names no subsystems; reactions are grouped by the subsystem or pathway that their identifiers have in BiGG, VMH, KEGG or MetaCyc, so a group may be only a fragment of its pathway.

1. Phosphoenolpyruvate:UDP-N-acetyl-D-glucosamine 1-carboxyvinyl-transferase, EC 2.5.1.7
   UDP-N-acetyl-D-glucosamine + phosphoenolpyruvate <=> UDP-N-acetyl-3-O-(1-carboxyvinyl)-alpha-D-glucosamine + phosphate  (cytoplasm)
   Genes: AFUA_2G09590
   Rhea 18684; KEGG R00660

2. Phosphoenolpyruvate:UDP-N-acetyl-D-glucosamine 1-carboxyvinyl-transferase, EC 2.5.1.7
   phosphoenolpyruvate + UDP-N-acetyl-D-glucosamine <=> UDP-N-acetyl-3-O-(1-carboxyvinyl)-alpha-D-glucosamine + phosphate  (mitochondrion)
   Genes: AFUA_2G09590
   Rhea 18684; KEGG R00660

3. GDP-mannose mannophosphohydrolase, EC 3.6.1.21, 3.6.1.-
   GDP-mannose + H2O => GMP + D-mannose 1-phosphate  (cytoplasm)
   Genes: AFUA_5G08235
   Rhea 27981; KEGG R00881

4. GDP-alpha-D-mannose 4,6-hydro-lyase (GDP-4-dehydro-alpha-D-rhamnose-forming); GDP-mannose 4,6-hydro-lyase (GDP-4-dehydro-6-deoxy-D-mannose-forming), EC 4.2.1.47
   GDP-mannose <=> GDP-4-dehydro-6-deoxy-alpha-D-mannose + H2O  (nucleus)
   Genes: AFUA_7G06990
   Rhea 23823; KEGG R00888; MetaNetX MNXR100377

5. GDP-alpha-D-mannose 4,6-hydro-lyase (GDP-4-dehydro-alpha-D-rhamnose-forming); GDP-mannose 4,6-hydro-lyase (GDP-4-dehydro-6-deoxy-D-mannose-forming), EC 4.2.1.47
   GDP-mannose <=> GDP-4-dehydro-6-deoxy-alpha-D-mannose + H2O  (mitochondrion)
   Genes: AFUA_7G06990
   Rhea 23823; KEGG R00888; MetaNetX MNXR100377

6. 1D-myo-inositol 1-phosphate phosphohydrolase, EC 3.1.3.25
   H2O + 1D-myo-inositol 1-phosphate => phosphate + myo-inositol  (cytoplasm)
   Genes: AFUA_1G11600 or AFUA_3G04250
   Rhea 27673; KEGG R01185; MetaNetX MNXR101570

7. UTP:alpha-D-glucose-1-phosphate uridylyltransferase, EC 2.7.7.9, 2.7.7.64
   UTP + alpha-D-glucose 1-phosphate <=> UDP-glucose + diphosphate  (cytoplasm)
   Genes: AFUA_7G01830
   Rhea 19892; KEGG R00289; MetaNetX MNXR100022

8. UDP-glucose:NAD+ 6-oxidoreductase, EC 1.1.1.22
   H2O + 2 NAD(+) + UDP-glucose => 2 NADH + UDP-glucuronate  (cytoplasm)
   Genes: AFUA_1G17020 or AFUA_8G00920
   Rhea 23599; KEGG R00286; MetaNetX MNXR105063

9. (3R)-3-Hydroxybutanoyl-[acyl-carrier-protein] hydro-lyase, EC 2.3.1.85, 2.3.1.86, 2.3.1.-, 4.2.1.59
   (3R)-3-Hydroxydecanoyl-[acyl-carrier protein] <=> trans-Dec-2-enoyl-[acp] + H2O  (nucleus)
   Genes: AFUA_3G04220
   Rhea 41863; KEGG R04535

10. (3R)-3-Hydroxybutanoyl-[acyl-carrier-protein] hydro-lyase, EC 2.3.1.85, 2.3.1.86, 2.3.1.-, 4.2.1.59
   (3R)-3-Hydroxydecanoyl-[acyl-carrier protein] <=> trans-Dec-2-enoyl-[acp] + H2O  (cytoplasm)
   Genes: AFUA_3G04220
   Rhea 41863; KEGG R04535

11. (3R)-3-Hydroxydodecanoyl-[acyl-carrier-protein]:NADP+ oxidoreductase, EC 1.1.1.100, 2.3.1.85, 2.3.1.86, 2.3.1.-
   3-Oxododecanoyl-[acp] + NADPH <=> (R)-3-Hydroxydodecanoyl-[acp] + NADP(+)  (cytoplasm)
   Genes: AFUA_1G14380 or AFUA_2G17560 or AFUA_3G10540 or AFUA_5G01040 or AFUA_7G04980
   KEGG R04964

12. (3R)-3-Hydroxytetradecanoyl-[acyl-carrier-protein]:NADP+ oxidoreductase, EC 1.1.1.100, 2.3.1.85, 2.3.1.86, 2.3.1.-
   3-Oxotetradecanoyl-[acp] + NADPH <=> (3R)-3-Hydroxytetradecanoyl-[acyl-carrier protein] + NADP(+)  (cytoplasm)
   Genes: AFUA_1G14380 or AFUA_2G17560 or AFUA_3G10540 or AFUA_5G01040 or AFUA_7G04980
   KEGG R04566

13. (3R)-3-Hydroxypalmitoyl-[acyl-carrier-protein] hydro-lyase, EC 2.3.1.85, 2.3.1.86, 2.3.1.-, 4.2.1.59
   (3R)-3-Hydroxytetradecanoyl-[acyl-carrier protein] <=> trans-Tetradec-2-enoyl-[acp] + H2O  (cytoplasm)
   Genes: AFUA_3G04220
   Rhea 41895; KEGG R04568

14. (3R)-3-Hydroxypalmitoyl-[acyl-carrier-protein] hydro-lyase, EC 2.3.1.85, 2.3.1.86, 2.3.1.-, 4.2.1.59
   (3R)-3-Hydroxytetradecanoyl-[acyl-carrier protein] <=> trans-Tetradec-2-enoyl-[acp] + H2O  (nucleus)
   Genes: AFUA_3G04220
   Rhea 41895; KEGG R04568

15. (3R)-3-Hydroxypalmitoyl-[acyl-carrier-protein]:NADP+ oxidoreductase, EC 1.1.1.100, 2.3.1.85, 2.3.1.86, 2.3.1.-
   3-Oxohexadecanoyl-[acp] + NADPH <=> (3R)-3-Hydroxypalmitoyl-[acyl-carrier protein] + NADP(+)  (mitochondrion)
   Genes: AFUA_1G14380 or AFUA_2G17560 or AFUA_3G10540 or AFUA_5G01040 or AFUA_7G04980
   KEGG R04543

16. (3R)-3-hydroxypalmitoyl-[acyl-carrier-protein] hydro-lyase, EC 2.3.1.85, 2.3.1.86, 2.3.1.-, 4.2.1.59
   (3R)-3-Hydroxypalmitoyl-[acyl-carrier protein] <=> trans-Hexadec-2-enoyl-[acp] + H2O  (nucleus)
   Genes: AFUA_3G04220
   KEGG R04544

17. (3R)-3-hydroxypalmitoyl-[acyl-carrier-protein] hydro-lyase, EC 2.3.1.85, 2.3.1.86, 2.3.1.-, 4.2.1.59
   (3R)-3-Hydroxypalmitoyl-[acyl-carrier protein] <=> trans-Hexadec-2-enoyl-[acp] + H2O  (cytoplasm)
   Genes: AFUA_3G04220
   KEGG R04544

18. 3-hydroxyacyl-[acyl-carrier-protein] dehydratase, EC 2.3.1.-, 4.2.1.-
   3-Hydroxyoctadecanoyl-[acp] <=> (2E)-Octadecenoyl-[acp] + H2O  (peroxisome)
   Genes: AFUA_1G06810 or AFUA_4G03900
   KEGG R07764

19. 3-hydroxyacyl-[acyl-carrier-protein] dehydratase, EC 2.3.1.-, 4.2.1.-
   3-Hydroxyoctadecanoyl-[acp] <=> (2E)-Octadecenoyl-[acp] + H2O  (cytoplasm)
   Genes: AFUA_1G06810 or AFUA_4G03900
   KEGG R07764

20. 3-hydroxyacyl-[acyl-carrier-protein] dehydratase, EC 2.3.1.-, 4.2.1.-
   3-Hydroxyoctadecanoyl-[acp] <=> (2E)-Octadecenoyl-[acp] + H2O  (mitochondrion)
   Genes: AFUA_1G06810 or AFUA_4G03900
   KEGG R07764

Genes: AFUA_2G09590, AFUA_5G08235, AFUA_7G06990, AFUA_1G11600, AFUA_3G04250, AFUA_7G01830, AFUA_3G04220, AFUA_1G14380, AFUA_2G17560, AFUA_3G10540, AFUA_5G01040, AFUA_7G04980, AFUA_1G06810, AFUA_4G03900, AFUA_1G17020, AFUA_8G00920